Organism: Zea mays CML69
Source: MaizeGDB_E2P2_CML69 E2P2 pathway table (computationally predicted pathway/genome database)

Reaction steps:
1. L-trihomomethionine + 2 dioxygen + 2 reduced [NADPH-hemoprotein reductase] => 3 H2O + CO2 + 2 oxidized [NADPH-hemoprotein reductase] + (E)-6-(methylthio)hexanaldoxime (EC 1.14.14)
   no enzyme is linked to this step in the database
2. (E)-6-(methylthio)hexanaldoxime + dioxygen + a reduced [NADPH-hemoprotein reductase] => 1-aci-nitro-6-(methylsulfanyl)hexane + H2O + an oxidized [NADPH-hemoprotein reductase]
   no enzyme is linked to this step in the database
3. 1-aci-nitro-6-(methylsulfanyl)hexane + glutathione => (E)-1-(glutathion-S-yl)-N-hydroxy-ω-(methylsulfanyl)hexan-1-imine + H2O (spontaneous)
4. (E)-1-(glutathion-S-yl)-N-hydroxy-ω-(methylsulfanyl)hexan-1-imine + H2O => (E)-1-(L-cysteinylglycin-S-yl)-N-hydroxy-ω-(methylsulfanyl)hexan-1-imine + L-glutamate (EC 3.4.19.16)
   enzyme: glucosinolate gamma-glutamyl hydrolase, encoded by Zm00020ab053910, Zm00020ab100480, Zm00020ab209650, Zm00020ab220220
5. (E)-1-(L-cysteinylglycin-S-yl)-N-hydroxy-ω-(methylsulfanyl)hexan-1-imine + H2O => 6-(methylthio)hexyl-thiohydroximate + L-seryl-glycine (EC 4.4.1)
   no enzyme is linked to this step in the database
6. UDP-α-D-glucose + 6-(methylthio)hexyl-thiohydroximate => H+ + 5-(methylthio)pentyldesulfoglucosinolate + UDP (EC 2.4.1.195)
   no enzyme is linked to this step in the database
7. 5-(methylthio)pentyldesulfoglucosinolate + 3'-phosphoadenylyl-sulfate => adenosine 3',5'-bisphosphate + H+ + 5-(methylthio)pentyl-glucosinolate (EC 2.8.2)
   enzyme: enzyme, encoded by Zm00020ab053710
8. 5-(methylthio)pentyl-glucosinolate + dioxygen + NADPH + H+ => 5-(methylsulfinyl)pentyl-glucosinolate + H2O + NADP+ (EC 1.14.13.237)
   enzyme: aliphatic glucosinolate S-oxygenase, encoded by Zm00020ab000360, Zm00020ab023260, Zm00020ab023590, Zm00020ab302720
9. 5-(methylsulfinyl)pentyl-glucosinolate + dioxygen => 4-pentenylglucosinolate + methanesulfonate + H+ (EC 1.14.11)
   no enzyme is linked to this step in the database

Genes (9): Zm00020ab053910, Zm00020ab100480, Zm00020ab209650, Zm00020ab220220, Zm00020ab053710, Zm00020ab000360, Zm00020ab023260, Zm00020ab023590, Zm00020ab302720

This is the pathway glucosinolate biosynthesis from trihomomethionine

Identifier: PWYQT-4472
Pathway class: Glucosinolate Biosynthesis
Linked pathways: 7-(methylsulfanyl)-2-oxoheptanoate -> aliphatic glucosinolate biosynthesis, side chain elongation cycle
Evidence in the reference record: experimental
References: PMID 19483696, 20303821, 18799661

Summary (from the reference record of this pathway):
Glucosinolates are nitrogen and sulfur containing secondary metabolites found mainly in the order Capparales, which includes crop plants such as oilseed rape, and the model plant Arabidopsis of the Brassicaceae family. Glucosinolates play an important role in plant defense. They also give the typical sharp taste and odor to many members of the Brassicaceae family such as mustard. Glucosinolates are derived from amino acids including methionine, phenylalanine and tyrosine, or tryptophan and are grouped into aliphatic, aromatic, and indolic glucosinolates, respectively. Most of our knowledge on glucosinolate metabolism came from studies in Arabidopsis. Arabidopsis accumulates over 30 different glucosinolates, of which the majority are aliphatic glucosinolates derived from chain elongated methionine (range from homomethionine to hexahomomethionine) (compare aliphatic glucosinolate biosynthesis, side chain elongation cycle). The profile of these glucosinolates varies a lot among Arabidopsis ecotypes, a result of allelic variation of the genes involved in glucosinolate biosynthesis. The conversion of aldoxime to thiohydroximate in glucosinolate biosynthesis involves the incorporation of reduced sulfur. Cysteine was previously suggested to be the sulfur-donor. Recent evidence indicates, however, glutathione is more likely to be the sulfur-donating molecule [PMID 19483696].
